Pathway: Valine, leucine and isoleucine biosynthesis - Thiomicrorhabdus sediminis
KEGG pathway thig00290
Organism: Thiomicrorhabdus sediminis (Prokaryotes > Bacteria > other Gammaproteobacteria > Thiomicrorhabdus)
Derived from the reference map by orthology, which does not show that the pathway is active here.
Class: Metabolism > Amino acid metabolism

Valine/isoleucine biosynthesis, pyruvate => valine / 2-oxobutanoate => isoleucine (module M00019, complete in this genome)
Step 1: Pyruvate => (S)-2-Acetolactate. (S)-2-Acetolactate + CO2 <=> 2 Pyruvate (R00226, EC 2.2.1.6). Catalysed by acetolactate synthase I/II/III large subunit: FE785_00170, FE785_07995, FE785_09040; acetolactate synthase I/III small subunit: ilvN (FE785_07990).
Step 2: (S)-2-Acetolactate <=> 3-Hydroxy-3-methyl-2-oxobutanoic acid (R05071, EC 1.1.1.86). Catalysed by ketol-acid reductoisomerase: ilvC (FE785_07985).
Step 3: 3-Hydroxy-3-methyl-2-oxobutanoic acid <=> (R)-2,3-Dihydroxy-3-methylbutanoate. (R)-2,3-Dihydroxy-3-methylbutanoate + NADP+ <=> 3-Hydroxy-3-methyl-2-oxobutanoic acid + NADPH + H+ (R04440, EC 1.1.1.86). Catalysed by ketol-acid reductoisomerase: ilvC.
* Alternative to steps 2-3: (S)-2-Acetolactate => (R)-2,3-Dihydroxy-3-methylbutanoate. (R)-2,3-Dihydroxy-3-methylbutanoate + NADP+ <=> (S)-2-Acetolactate + NADPH + H+ (R04439, EC 1.1.1.86). Catalysed by ketol-acid reductoisomerase: ilvC.
Step 4: (R)-2,3-Dihydroxy-3-methylbutanoate => 3-Methyl-2-oxobutanoic acid. (R)-2,3-Dihydroxy-3-methylbutanoate <=> 3-Methyl-2-oxobutanoic acid + H2O (R04441, EC 4.2.1.9). Catalysed by dihydroxy-acid dehydratase: ilvD (FE785_08155).
Step 5: 3-Methyl-2-oxobutanoic acid => L-Valine. L-Valine + 2-Oxoglutarate <=> 3-Methyl-2-oxobutanoic acid + L-Glutamate (R01214, EC 2.6.1.42). Catalysed by branched-chain amino acid aminotransferase: FE785_08745.
Step 6: New starting compound: 2-Oxobutanoate => (S)-2-Aceto-2-hydroxybutanoate. Pyruvate + 2-Oxobutanoate <=> (S)-2-Aceto-2-hydroxybutanoate + CO2 (R08648, EC 2.2.1.6). Catalysed by acetolactate synthase I/II/III large subunit: FE785_00170, FE785_07995, FE785_09040; acetolactate synthase I/III small subunit: ilvN.
Step 7: (S)-2-Aceto-2-hydroxybutanoate <=> (R)-3-Hydroxy-3-methyl-2-oxopentanoate (R05069, EC 1.1.1.86). Catalysed by ketol-acid reductoisomerase: ilvC.
Step 8: (R)-3-Hydroxy-3-methyl-2-oxopentanoate <=> (R)-2,3-Dihydroxy-3-methylpentanoate. (R)-2,3-Dihydroxy-3-methylpentanoate + NADP+ <=> (R)-3-Hydroxy-3-methyl-2-oxopentanoate + NADPH + H+ (R05068, EC 1.1.1.86). Catalysed by ketol-acid reductoisomerase: ilvC.
Step 9: (R)-2,3-Dihydroxy-3-methylpentanoate => (S)-3-Methyl-2-oxopentanoic acid. (R)-2,3-Dihydroxy-3-methylpentanoate <=> (S)-3-Methyl-2-oxopentanoic acid + H2O (R05070, EC 4.2.1.9). Catalysed by dihydroxy-acid dehydratase: ilvD.
Step 10: (S)-3-Methyl-2-oxopentanoic acid => L-Isoleucine. L-Isoleucine + 2-Oxoglutarate <=> (S)-3-Methyl-2-oxopentanoic acid + L-Glutamate (R02199, EC 2.6.1.42). Catalysed by branched-chain amino acid aminotransferase: FE785_08745.

Leucine biosynthesis, 2-oxoisovalerate => 2-oxoisocaproate (module M00432, complete in this genome)
Step 1: 3-Methyl-2-oxobutanoic acid + Acetyl-CoA => alpha-Isopropylmalate. alpha-Isopropylmalate + CoA <=> Acetyl-CoA + 3-Methyl-2-oxobutanoic acid + H2O (R01213, EC 2.3.3.13). Catalysed by 2-isopropylmalate synthase: FE785_00250, FE785_08105.
Step 2: alpha-Isopropylmalate <=> (2R,3S)-3-Isopropylmalate. alpha-Isopropylmalate <=> 2-Isopropylmaleate + H2O (R03968, EC 4.2.1.33). Catalysed by 3-isopropylmalate/(R)-2-methylmalate dehydratase large subunit: leuC (FE785_03350); 3-isopropylmalate/(R)-2-methylmalate dehydratase small subunit: leuD (FE785_03355). Then: (2R,3S)-3-Isopropylmalate <=> 2-Isopropylmaleate + H2O (R04001, EC 4.2.1.33). Catalysed by 3-isopropylmalate/(R)-2-methylmalate dehydratase large subunit: leuC; 3-isopropylmalate/(R)-2-methylmalate dehydratase small subunit: leuD.
Step 3: (2R,3S)-3-Isopropylmalate => 4-Methyl-2-oxopentanoate. (2R,3S)-3-Isopropylmalate + NAD+ <=> (2S)-2-Isopropyl-3-oxosuccinate + NADH + H+ (R04426, EC 1.1.1.85). Catalysed by 3-isopropylmalate dehydrogenase: leuB (FE785_03360). Then: 4-Methyl-2-oxopentanoate + CO2 <=> (2S)-2-Isopropyl-3-oxosuccinate (R01652). Non-enzymatic.

Isoleucine biosynthesis, pyruvate => 2-oxobutanoate (module M00535, partly present)
Step 1: Pyruvate => (R)-2-Methylmalate. Reaction R07399. No gene is listed for this step.
Step 2: (R)-2-Methylmalate => 2-Methylmaleate. (R)-2-Methylmalate <=> 2-Methylmaleate + H2O (R03896, EC 4.2.1.35). Catalysed by 3-isopropylmalate/(R)-2-methylmalate dehydratase large subunit: leuC; 3-isopropylmalate/(R)-2-methylmalate dehydratase small subunit: leuD.
Step 3: 2-Methylmaleate => D-erythro-3-Methylmalate. 2-Methylmaleate + H2O <=> D-erythro-3-Methylmalate (R03898, EC 4.2.1.35). Catalysed by 3-isopropylmalate/(R)-2-methylmalate dehydratase large subunit: leuC; 3-isopropylmalate/(R)-2-methylmalate dehydratase small subunit: leuD.
Step 4: D-erythro-3-Methylmalate => 2-Oxobutanoate. 2-Oxobutanoate + CO2 + NADH + H+ <=> D-erythro-3-Methylmalate + NAD+ (R00994, EC 1.1.1.85). Catalysed by 3-isopropylmalate dehydrogenase: leuB.

Further reactions
* L-Threonine => 2-Oxobutanoate. L-Threonine <=> 2-Oxobutanoate + Ammonia (R00996, EC 4.3.1.19). Catalysed by threonine dehydratase: ilvA (FE785_03805).
* L-Leucine <=> 4-Methyl-2-oxopentanoate. L-Leucine + 2-Oxoglutarate <=> 4-Methyl-2-oxopentanoate + L-Glutamate (R01090, EC 2.6.1.42). Catalysed by branched-chain amino acid aminotransferase: FE785_08745.

Modules complete in this genome
* Valine/isoleucine biosynthesis, pyruvate => valine / 2-oxobutanoate => isoleucine (M00019)
* Isoleucine biosynthesis, threonine => 2-oxobutanoate => isoleucine (M00570)
* Leucine biosynthesis, 2-oxoisovalerate => 2-oxoisocaproate (M00432)
